Organism: Penicillium vulpinum. Proteins placed by automatic annotation (unreviewed entries).

Sub-pathway: L-arginine from L-ornithine and carbamoyl phosphate
Step 3 of 3: argininosuccinate lyase (EC 4.3.2.1). Genes: PENVUL_c006G00513 (A0A1V6S6E4)
  2-(N(omega)-L-arginino)succinate = fumarate + L-arginine [RHEA:24020]

Sub-pathway: N(2)-acetyl-L-ornithine from L-glutamate
Step 1 of 4: amino-acid N-acetyltransferase (EC 2.3.1.1). Genes: PENVUL_c035G05692 (A0A1V6RMM8)
  L-glutamate + acetyl-CoA = N-acetyl-L-glutamate + CoA + H(+) [RHEA:24292]
Step 1 of 4: amino-acid N-acetyltransferase (EC 2.3.1.1); glutamate N-acetyltransferase (EC 2.3.1.35). Genes: PENVUL_c021G06862 (A0A1V6RWY0), PENVUL_c001G09537 (A0A1V6SF97)
  L-glutamate + acetyl-CoA = N-acetyl-L-glutamate + CoA + H(+) [RHEA:24292]
  N(2)-acetyl-L-ornithine + L-glutamate = N-acetyl-L-glutamate + L-ornithine [RHEA:15349]

Not placed at a step:
Other members. Genes: PENVUL_c051G09298 (A0A1V6RFQ3), PENVUL_c022G02017 (A0A1V6RW02), PENVUL_c018G04574 (A0A1V6RY64)

Pathway: L-arginine biosynthesis (amino-acid biosynthesis) in Penicillium vulpinum.
